Gdf6
Organism: Rattus norvegicus (translated from human by orthology)
Identifier: Q6HA10
Protein name: Growth/differentiation factor 6

Regulation collected from pathway and interaction resources:
1. A0A8I5ZXN2 acts on Gdf6 [CellCall, HPRD, PhosphoPoint; PMID 9525338]
2. Bmpr1a (Bone morphogenetic protein receptor type-1A) acts on Gdf6 [CellCall, HPRD, PhosphoPoint; PMID 9525338]
3. Bmpr2 acts on Gdf6 [CellCall, HPRD, PhosphoPoint; PMID 9525338]
4. Signalling regulators without a cited paper, each inhibits Gdf6: A6HI02, Chrd [CellChatDB-cofactors, KEGG-MEDICUS, Wang]; A6JGB0, Grem1, Nbl1 [CellChatDB-cofactors, KEGG-MEDICUS]; A6JGI2, Bmp3, Lefty2 [CellChatDB-cofactors]